9541 (GEMsforTrophicLevels): Transport reactions (part 17 of 18)
Organism: Macaca fascicularis
4001 reactions and 575 genes.

reaction | equation | compartment | EC | gene rule | PMID
HMR_5013 | spermine [cytosol] <-> spermine [extracellular] | several | - | SLC22A1 | 1526979
Spermine Transport via Proton Antiport | H+ [cytosol] + spermine [extracellular] <-> H+ [extracellular] + spermine [cytosol] | several | - | - | 21749716
HMR_6928 | spermine [cytosol] <-> spermine [peroxisome] | several | - | - | -
HMR_5021 | ascorbate [extracellular] + Na+ [extracellular] -> ascorbate [cytosol] + Na+ [cytosol] | several | - | SLC23A2 or MZB1 | 14977409
HMR_8618 | ascorbate [cytosol] <-> ascorbate [extracellular] | several | - | - | -
HMR_6275 | ascorbate [extracellular] + 2 Na+ [extracellular] -> ascorbate [cytosol] + 2 Na+ [cytosol] | several | - | SLC23A2 or MZB1 | 12845532
Transport of L-Ascorbate by Svct1 Or Svct2 Transporter | ascorbate [extracellular] + ATP [cytosol] + H2O [cytosol] + 2 Na+ [extracellular] -> ADP [cytosol] + ascorbate [cytosol] + H+ [cytosol] + 2 Na+ [cytosol] + Pi [cytosol] | several | - | SLC23A2 or MZB1 | 18094143, 11396616, 17222174
HMR_5034 | thymidine [cytosol] <-> thymidine [extracellular] | several | - | SLC29A1 or SLC29A2 | 12838422, 12006583, 14747464, 16595656, 17187757, 17279066, 7479738
HMR_6356 | 2 Na+ [extracellular] + thymidine [extracellular] -> 2 Na+ [cytosol] + thymidine [cytosol] | several | - | SLC28A3 | 12856181
HMR_5033 | thymidine [cytosol] <-> thymidine [mitochondria] | several | - | SLC29A1 | 12838422, 12006583, 14747464, 16595656, 17187757, 17279066, 7479738
HMR_7726 | thymidine [cytosol] <-> thymidine [lysosome] | several | - | SLC29A3 | -
Thymidine Transport in via Proton Symport Reversible | H+ [extracellular] + thymidine [extracellular] <-> H+ [cytosol] + thymidine [cytosol] | several | - | SLC28A3 | -
HMR_5035 | uridine [cytosol] <-> uridine [extracellular] | several | - | SLC29A1 or SLC29A2 | 12838422, 12006583, 14747464, 16595656, 17187757, 17279066, 7479738
HMR_6351 | Na+ [extracellular] + uridine [extracellular] -> Na+ [cytosol] + uridine [cytosol] | several | - | SLC28A2 | 12856181, 10772724
HMR_7719 | uridine [cytosol] <-> uridine [mitochondria] | several | - | SLC29A1 | -
HMR_8862 | uridine [cytosol] <-> uridine [nucleus] | several | - | - | -
HMR_7718 | uridine [cytosol] <-> uridine [lysosome] | several | - | SLC29A3 | -
Uridine Transport in via Proton Symport Reversible | H+ [extracellular] + uridine [extracellular] <-> H+ [cytosol] + uridine [cytosol] | several | - | SLC28A3 | -
HMR_6358 | 2 Na+ [extracellular] + uridine [extracellular] -> 2 Na+ [cytosol] + uridine [cytosol] | several | - | SLC28A3 | 12856181
HMR_5041 | deoxyguanosine [extracellular] + Na+ [extracellular] -> deoxyguanosine [cytosol] + Na+ [cytosol] | several | - | SLC28A2 | 12856181, 10772724
HMR_6366 | deoxyguanosine [cytosol] <-> deoxyguanosine [extracellular] | several | - | SLC29A1 or SLC29A2 | 12838422, 12006583, 14747464, 16595656, 17187757, 17279066, 7479738
HMR 6359 | deoxyguanosine [extracellular] + 2 Na+ [extracellular] -> deoxyguanosine [cytosol] + 2 Na+ [cytosol] | several | - | SLC28A3 | 12856181
HMR_4997 | deoxyguanosine [cytosol] -> deoxyguanosine [mitochondria] | several | - | SLC29A1 or SLC29A2 | 12006583, 16595656, 17187757, 3566277
HMR_5987 | Fe2+ [extracellular] + H+ [extracellular] -> Fe2+ [cytosol] + H+ [cytosol] | several | - | SLC11A2 or SLC40A1 or SLC11A1 | 14530970
HMR_9197 | Fe2+ [cytosol] -> Fe2+ [extracellular] | several | - | SLC40A1 | -
HMR_5420 | Fe2+ [cytosol] -> Fe2+ [mitochondria] | several | - | SLC25A28 or SLC25A37 | -
Transport of Iron (Fe2+), Mitochondrial | Fe2+ [cytosol] + H+ [inner mitochondria] -> Fe2+ [mitochondria] + H+ [mitochondria] | several | - | - | 10383398, 12755454
HMR_5989 | H+ [extracellular] + zinc [extracellular] -> H+ [cytosol] + zinc [cytosol] | several | - | SLC39A14 or SLC11A2 or SLC39A4 or SLC39A8 or SLC39A6 or SLC39A10 or SLC39A1 or SLC7A6 or SLC39A5 or SLC39A2 or ENSMFAG00000056067 | 14530970
HMR_6370 | zinc [cytosol] -> zinc [extracellular] | several | - | SLC30A1 | 12748859
HMR_9199 | zinc [cytosol] -> zinc [Golgi apparatus] | several | - | SLC30A6 or SLC30A7 | -
HMR_9200 | zinc [cytosol] <-> zinc [endoplasmic reticulum] | several | - | SLC39A7 | -
HMR_6059 | H+ [extracellular] + thiamin [extracellular] -> H+ [cytosol] + thiamin [cytosol] | several | - | SLC19A3 or SLC19A2 | 14770311
Thiamine Transport in via Proton Symport, Mitochondrial | thiamin [cytosol] + H+ [inner mitochondria] -> H+ [mitochondria] + thiamin [mitochondria] | several | 2.3.1.21 | - | 12014993
Transport of Thiamine | ATP [cytosol] + H2O [cytosol] + thiamin [cytosol] -> ADP [cytosol] + H+ [cytosol] + Pi [cytosol] + thiamin [extracellular] | several | - | - | 10964259, 8254515
Thiamine Transprot (Passive - Red Blood Cell) | thiamin [extracellular] <-> thiamin [cytosol] | several | - | - | 21749716
Thiamine Transport in via Proton Antiport | H+ [cytosol] + thiamin [extracellular] <-> H+ [extracellular] + thiamin [cytosol] | several | - | SLC19A3 or SLC19A2 | -
HMR_6241 | noradrenaline [cytosol] <-> noradrenaline [extracellular] | several | - | SLC22A3 or SLC22A2 or SLC22A1 or SLC29A4 | 12883891
HMR_6242 | 2 Na+ [extracellular] + noradrenaline [extracellular] -> 2 Na+ [cytosol] + noradrenaline [cytosol] | several | - | SLC6A2 or SLC6A3 | -
HMR_7637 | 2 ATP [cytosol] + 2 H2O [cytosol] + 3 noradrenaline [cytosol] -> 2 ADP [cytosol] + 2 H+ [cytosol] + 3 noradrenaline [extracellular] + 2 Pi [cytosol] | several | - | SLC18A1 or SLC18A2 | -
HMR 9615 | Na+ [extracellular] + noradrenaline [extracellular] -> Na+ [cytosol] + noradrenaline [cytosol] | several | - | SLC6A2 or SLC6A3 | -
Secretion of Noradrenaline  via Secretory Vesicle (ATP Driven) | ATP [cytosol] + H2O [cytosol] + noradrenaline [cytosol] -> ADP [cytosol] + H+ [cytosol] + noradrenaline [extracellular] + Pi [cytosol] | several | 2.7.7.18 | SLC18A1 or SLC18A2 | 12827358, 15383652
HMR_6243 | serotonin [cytosol] <-> serotonin [extracellular] | several | - | SLC22A3 or SLC22A2 or SLC22A1 or SLC29A4 | 12883891
HMR_6244 | 2 K+ [cytosol] + 2 Na+ [extracellular] + serotonin [extracellular] -> 2 K+ [extracellular] + 2 Na+ [cytosol] + serotonin [cytosol] | several | - | SLC6A4 | -
Serotonin Transport by Ent4 | H+ [extracellular] + serotonin [extracellular] <-> H+ [cytosol] + serotonin [cytosol] | several | - | SLC29A4 | -
HMR 9612 | Na+ [extracellular] + serotonin [extracellular] -> Na+ [cytosol] + serotonin [cytosol] | several | - | - | -
HMR_6251 | LTD4 [cytosol] <-> LTD4 [extracellular] | several | - | - | 12883891, 12856180, 11023036, 1554704, 18021224, 4553030, 793184, 8725559, 8781017, 12739169
HMR_6257 | reverse triiodthyronine [cytosol] <-> reverse triiodthyronine [extracellular] | several | - | SLCO1C1 or SLCO4A1 | 12883891, 12856180, 11023036, 1554704, 18021224, 4553030, 793184, 8725559, 8781017, 12739169
HMR_6354 | deoxyinosine [extracellular] + Na+ [extracellular] -> deoxyinosine [cytosol] + Na+ [cytosol] | several | - | SLC28A3 or SLC28A2 | 12856181, 10772724
HMR_6369 | deoxyinosine [cytosol] -> deoxyinosine [extracellular] | several | - | SLC29A1 or SLC29A2 | 12838422, 12006583, 14747464, 16595656, 17187757, 17279066, 7479738
HMR 6365 | deoxyinosine [extracellular] + 2 Na+ [extracellular] -> deoxyinosine [cytosol] + 2 Na+ [cytosol] | several | - | SLC28A3 | 12856181
HMR 6363 | deoxyadenosine [extracellular] + 2 Na+ [extracellular] -> deoxyadenosine [cytosol] + 2 Na+ [cytosol] | several | - | SLC28A3 | 12856181
HMR_6367 | deoxyadenosine [cytosol] <-> deoxyadenosine [extracellular] | several | - | SLC29A1 or SLC29A2 | 12838422, 12006583, 14747464, 16595656, 17187757, 17279066, 7479738
HMR 6364 | deoxycytidine [extracellular] + 2 Na+ [extracellular] -> deoxycytidine [cytosol] + 2 Na+ [cytosol] | several | - | SLC28A3 | 12856181
HMR_6368 | deoxycytidine [cytosol] <-> deoxycytidine [extracellular] | several | - | SLC29A1 or SLC29A2 | 12838422, 12006583, 14747464, 16595656, 17187757, 17279066, 7479738
HMR_8475 | deoxycytidine [cytosol] <-> deoxycytidine [mitochondria] | several | - | SLC29A1 or SLC29A2 | 12838422, 12006583, 14747464, 16595656, 17187757, 17279066, 7479738
HMR 8476 | deoxycytidine [cytosol] <-> deoxycytidine [nucleus] | several | - | SLC29A1 or SLC29A2 | 12838422, 12006583, 14747464, 16595656, 17187757, 17279066, 7479738
HMR_6392 | ATP [cytosol] + H2O [cytosol] + sulfotaurolithocholate [cytosol] -> ADP [cytosol] + H+ [cytosol] + Pi [cytosol] + sulfotaurolithocholate [extracellular] | several | - | ABCC1 | 17404808
HMR 9621 | Na+ [extracellular] + sulfotaurolithocholate [extracellular] -> Na+ [cytosol] + sulfotaurolithocholate [cytosol] | several | - | SLC10A6 | -
HMR_6991 | nitrite [cytosol] <-> nitrite [extracellular] | several | - | - | -
Nitrite Dioxide Transport, Assumed Diffusion | H+ [extracellular] + nitrite [extracellular] <-> H+ [cytosol] + nitrite [cytosol] | several | - | - | -
HMR_7633 | 2 ATP [cytosol] + 2 H2O [cytosol] + 3 histamine [cytosol] -> 2 ADP [cytosol] + 2 H+ [cytosol] + 3 histamine [extracellular] + 2 Pi [cytosol] | several | - | SLC18A1 or SLC18A2 | -
HMR_7639 | D-aspartate [extracellular] + H+ [extracellular] + K+ [cytosol] + 3 Na+ [extracellular] -> D-aspartate [cytosol] + H+ [cytosol] + K+ [extracellular] + 3 Na+ [cytosol] | several | - | SLC1A6 or SLC1A3 or SLC1A1 or SLC1A7 or SLC1A2 | -
HMR_7640 | D-aspartate [cytosol] <-> D-aspartate [peroxisome] | several | - | - | -
D-Aspartate Transport, Extracellular | D-aspartate [cytosol] <-> D-aspartate [extracellular] | several | - | - | -
HMR_7666 | biotin [extracellular] + H+ [extracellular] -> biotin [cytosol] + H+ [cytosol] | several | - | SLC16A1 | -
HMR_7665 | biotin [cytosol] <-> biotin [nucleus] | several | - | - | -
Biotin Reversible Transport via Proton Symport, Mitochondria | biotin [cytosol] + H+ [cytosol] <-> H+ [mitochondria] + biotin [mitochondria] | several | 3.5.1.12 | SLC16A1 | 12949353, 15121743, 16011464
Release of Biotin Across the Basolatral Membrane | biotin [cytosol] -> biotin [extracellular] | several | - | - | 1953660, 21749321
HMR_7667 | ATP [cytosol] + biotin [extracellular] + H2O [cytosol] + 2 Na+ [extracellular] -> ADP [cytosol] + biotin [cytosol] + H+ [cytosol] + 2 Na+ [cytosol] + Pi [cytosol] | several | - | SLC5A6 | -
HMR 9609 | biotin [extracellular] + 2 Na+ [extracellular] -> biotin [cytosol] + 2 Na+ [cytosol] | several | - | SLC5A6 | -
Biotin Transport via Sodium Symport | ATP [cytosol] + biotin [extracellular] + H2O [cytosol] + Na+ [extracellular] -> ADP [cytosol] + biotin [cytosol] + H+ [cytosol] + Na+ [cytosol] + Pi [cytosol] | several | - | SLC5A6 | 10329687, 10334869, 12646417, 15561972, 9516450
Biotin Uptake (Antiport) | biotin [extracellular] + H+ [cytosol] -> biotin [cytosol] + H+ [extracellular] | several | - | SLC19A3 | 14770311, 15623830
HMR_8015 | vitamin D3 [cytosol] -> vitamin D3 [extracellular] | several | - | - | -
HMR_8364 | acetone [extracellular] + H+ [extracellular] -> acetone [cytosol] + H+ [cytosol] | several | - | SLC16A7 or SLC16A1 | -
HMR_8365 | acetone [cytosol] + H+ [inner mitochondria] -> acetone [mitochondria] + H+ [mitochondria] | several | - | SLC16A1 | -
Free Diffusion | acetone [mitochondria] -> acetone [extracellular] | several | - | - | 4358819
HMR_8922 | 2 ATP [cytosol] + 2 H2O [cytosol] + 3 L-metanephrine [cytosol] -> 2 ADP [cytosol] + 2 H+ [cytosol] + 3 L-metanephrine [extracellular] + 2 Pi [cytosol] | several | - | - | -
Transport of Metanephrine | L-metanephrine [extracellular] <-> L-metanephrine [cytosol] | several | - | - | 24870542
Metanephrine Secretion via Secretory Vesicle (ATP Driven) | ATP [cytosol] + H2O [cytosol] + L-metanephrine [cytosol] -> ADP [cytosol] + H+ [cytosol] + L-metanephrine [extracellular] + Pi [cytosol] | several | 1.1.1.37 | - | -
HMR_8923 | ATP [cytosol] + H2O [cytosol] + phylloquinone [extracellular] -> ADP [cytosol] + H+ [cytosol] + phylloquinone [cytosol] + Pi [cytosol] | several | - | - | -
Transport of Vitamin K into Lymph | phylloquinone [cytosol] -> phylloquinone [extracellular] | several | - | - | 18841274
HMR_8929 | D-proline [extracellular] + H+ [extracellular] -> D-proline [cytosol] + H+ [cytosol] | several | - | SLC36A1 | -
HMR_8928 | D-proline [cytosol] + H+ [cytosol] <-> D-proline [lysosome] + H+ [lysosome] | several | - | SLC36A1 | -
D-Proline Transport, Extracellular | D-proline [cytosol] <-> D-proline [extracellular] | several | - | - | -
HMR 9178 | etiocholanolone [cytosol] <-> etiocholanolone [extracellular] | several | - | - | -
HMR 9180 | D-ornithine [cytosol] <-> D-ornithine [extracellular] | several | - | - | -
Transport of Ornithine, Extracellular Space | D-ornithine [cytosol] + H+ [extracellular] <-> D-ornithine [extracellular] + H+ [cytosol] | several | - | - | 12807890
HMR_9195 | creatinine [cytosol] <-> creatinine [extracellular] | several | - | SLC22A2 | -
HMR 9619 | creatinine [extracellular] + H+ [extracellular] -> creatinine [cytosol] + H+ [cytosol] | several | - | SLC47A1 or SLC47A2 | -
HMR_2116 | vitamin D3 [cytosol] + H+ [inner mitochondria] -> H+ [mitochondria] + vitamin D3 [mitochondria] | several | - | FOSL1 | -
Vitamin D3 Transport from Mitochondria | vitamin D3 [mitochondria] -> vitamin D3 [cytosol] | several | - | - | -
Vitamin D3 Transport in Mitochondria | vitamin D3 [cytosol] -> vitamin D3 [mitochondria] | several | - | - | -
HMR 2127 | calcitriol [cytosol] <-> calcitriol [mitochondria] | several | - | - | -
HMR_2141 | calcitriol + H+ + NADPH + O2 -> calcitetrol + H2O + NADP+ | mitochondria | 1.14.13.126 | CYP24A1 | -
HMR_4743 | 5-aminolevulinate [cytosol] <-> 5-aminolevulinate [mitochondria] | several | - | - | -
HMR_6332 | ATP [mitochondria] + dADP [cytosol] -> ATP [cytosol] + dADP [mitochondria] | several | - | SLC25A19 | 14598172
HMR_7804 | dADP [mitochondria] + dCDP [cytosol] <-> dADP [cytosol] + dCDP [mitochondria] | several | - | SLC25A19 | -
HMR_6335 | ADP [mitochondria] + dADP [cytosol] -> ADP [cytosol] + dADP [mitochondria] | several | - | SLC25A19 | 14598172
HMR_7806 | dADP [mitochondria] + dGDP [cytosol] <-> dADP [cytosol] + dGDP [mitochondria] | several | - | SLC25A19 | -
HMR_7812 | dADP [cytosol] + dUDP [mitochondria] <-> dADP [mitochondria] + dUDP [cytosol] | several | - | SLC25A19 | -
HMR_7820 | dADP [cytosol] + dTDP [mitochondria] <-> dADP [mitochondria] + dTDP [cytosol] | several | - | SLC25A19 | -
HMR_7831 | dADP [mitochondria] + dUTP [cytosol] -> dADP [cytosol] + dUTP [mitochondria] | several | - | SLC25A19 | -
HMR_7838 | dADP [mitochondria] + dTTP [cytosol] -> dADP [cytosol] + dTTP [mitochondria] | several | - | SLC25A19 | -
HMR_7844 | dADP [mitochondria] + dCTP [cytosol] -> dADP [cytosol] + dCTP [mitochondria] | several | - | SLC25A19 | -
HMR_7847 | dADP [mitochondria] + dGTP [cytosol] -> dADP [cytosol] + dGTP [mitochondria] | several | - | SLC25A19 | -
HMR_7854 | dADP [mitochondria] + dATP [cytosol] -> dADP [cytosol] + dATP [mitochondria] | several | - | SLC25A19 | -
HMR_7808 | dTDP [cytosol] + dUDP [mitochondria] <-> dTDP [mitochondria] + dUDP [cytosol] | several | - | SLC25A19 | -
HMR_7818 | dGDP [cytosol] + dTDP [mitochondria] <-> dGDP [mitochondria] + dTDP [cytosol] | several | - | SLC25A19 | -
HMR_7810 | dGDP [cytosol] + dUDP [mitochondria] <-> dGDP [mitochondria] + dUDP [cytosol] | several | - | SLC25A19 | -
HMR_7824 | dCDP [mitochondria] + dGDP [cytosol] <-> dCDP [cytosol] + dGDP [mitochondria] | several | - | SLC25A19 | -
HMR_7814 | dCDP [cytosol] + dUDP [mitochondria] <-> dCDP [mitochondria] + dUDP [cytosol] | several | - | SLC25A19 | -
HMR_7822 | dCDP [cytosol] + dTDP [mitochondria] <-> dCDP [mitochondria] + dTDP [cytosol] | several | - | SLC25A19 | -
HMR_7830 | dATP [cytosol] + dCDP [mitochondria] -> dATP [mitochondria] + dCDP [cytosol] | several | - | SLC25A19 | -
HMR_7825 | ADP [mitochondria] + dCDP [cytosol] -> ADP [cytosol] + dCDP [mitochondria] | several | - | SLC25A19 | -
HMR_7832 | dCDP [mitochondria] + dUTP [cytosol] -> dCDP [cytosol] + dUTP [mitochondria] | several | - | SLC25A19 | -
HMR_7826 | ATP [mitochondria] + dCDP [cytosol] -> ATP [cytosol] + dCDP [mitochondria] | several | - | SLC25A19 | -
HMR_7840 | dCDP [mitochondria] + dTTP [cytosol] -> dCDP [cytosol] + dTTP [mitochondria] | several | - | SLC25A19 | -
HMR_7841 | dCDP [mitochondria] + dCTP [cytosol] -> dCDP [cytosol] + dCTP [mitochondria] | several | - | SLC25A19 | -
HMR_7852 | dCDP [mitochondria] + dGTP [cytosol] -> dCDP [cytosol] + dGTP [mitochondria] | several | - | SLC25A19 | -
HMR_7815 | ATP [mitochondria] + dTDP [cytosol] -> ATP [cytosol] + dTDP [mitochondria] | several | - | SLC25A19 | -
HMR_7827 | dTDP [mitochondria] + dUTP [cytosol] -> dTDP [cytosol] + dUTP [mitochondria] | several | - | SLC25A19 | -
HMR_7816 | ADP [mitochondria] + dTDP [cytosol] -> ADP [cytosol] + dTDP [mitochondria] | several | - | SLC25A19 | -
HMR_7836 | dTDP [mitochondria] + dTTP [cytosol] -> dTDP [cytosol] + dTTP [mitochondria] | several | - | SLC25A19 | -
HMR_7856 | dTDP [cytosol] <-> dTDP [nucleus] | several | - | - | -
HMR_7848 | dATP [cytosol] + dTDP [mitochondria] -> dATP [mitochondria] + dTDP [cytosol] | several | - | SLC25A19 | -
HMR_7850 | dGTP [cytosol] + dTDP [mitochondria] -> dGTP [mitochondria] + dTDP [cytosol] | several | - | SLC25A19 | -
HMR_6334 | ATP [mitochondria] + dUDP [cytosol] -> ATP [cytosol] + dUDP [mitochondria] | several | - | SLC25A19 | 14598172
HMR_7828 | dUDP [mitochondria] + dUTP [cytosol] -> dUDP [cytosol] + dUTP [mitochondria] | several | - | SLC25A19 | -
HMR_6337 | ADP [mitochondria] + dUDP [cytosol] -> ADP [cytosol] + dUDP [mitochondria] | several | - | SLC25A19 | 14598172
HMR_7835 | dTTP [cytosol] + dUDP [mitochondria] -> dTTP [mitochondria] + dUDP [cytosol] | several | - | SLC25A19 | -
HMR_7858 | dUDP [cytosol] <-> dUDP [nucleus] | several | - | - | -
HMR_7839 | dATP [cytosol] + dUDP [mitochondria] -> dATP [mitochondria] + dUDP [cytosol] | several | - | SLC25A19 | -
HMR_7842 | dCTP [cytosol] + dUDP [mitochondria] -> dCTP [mitochondria] + dUDP [cytosol] | several | - | SLC25A19 | -
HMR_7849 | dGTP [cytosol] + dUDP [mitochondria] -> dGTP [mitochondria] + dUDP [cytosol] | several | - | SLC25A19 | -
HMR_7829 | dGDP [mitochondria] + dUTP [cytosol] -> dGDP [cytosol] + dUTP [mitochondria] | several | - | SLC25A19 | -
HMR_6333 | ATP [mitochondria] + dGDP [cytosol] -> ATP [cytosol] + dGDP [mitochondria] | several | - | SLC25A19 | 14598172
HMR_7837 | dGDP [mitochondria] + dTTP [cytosol] -> dGDP [cytosol] + dTTP [mitochondria] | several | - | SLC25A19 | -
HMR_6336 | ADP [mitochondria] + dGDP [cytosol] -> ADP [cytosol] + dGDP [mitochondria] | several | - | SLC25A19 | 14598172
HMR_7843 | dCTP [cytosol] + dGDP [mitochondria] -> dCTP [mitochondria] + dGDP [cytosol] | several | - | SLC25A19 | -
HMR_7851 | dGDP [mitochondria] + dGTP [cytosol] -> dGDP [cytosol] + dGTP [mitochondria] | several | - | SLC25A19 | -
HMR_7853 | dATP [cytosol] + dGDP [mitochondria] -> dATP [mitochondria] + dGDP [cytosol] | several | - | SLC25A19 | -
HMR 1104 | leukotriene B4 [cytosol] <-> leukotriene B4 [peroxisome] | several | - | - | -
HMR 9179 | D-ornithine [cytosol] <-> D-ornithine [peroxisome] | several | - | - | -
Transport of Ornithine, Peroxisomal | D-ornithine [peroxisome] + H+ [cytosol] <-> D-ornithine [cytosol] + H+ [peroxisome] | several | - | - | 12807890
HMR_1094 | leukotriene A4 [cytosol] <-> leukotriene A4 [nucleus] | several | - | - | -
HMR_5424 | N-acetylneuraminate [cytosol] <-> N-acetylneuraminate [nucleus] | several | - | - | -
HMR_8828 | PI pool [cytosol] <-> PI pool [nucleus] | several | - | - | -
HMR_8894 | GMP [cytosol] <-> GMP [nucleus] | several | - | - | -
HMR_7196 | H+ [cytosol] + N-acetylneuraminate [cytosol] <-> H+ [lysosome] + N-acetylneuraminate [lysosome] | several | - | SLC17A5 | -
HMR 7727 | GMP [cytosol] <-> GMP [lysosome] | several | - | - | -
HMR_6577 | PI pool [cytosol] <-> PI pool [Golgi apparatus] | several | - | - | -
HMR_7331 | GMP [cytosol] <-> GMP [Golgi apparatus] | several | - | - | -
HMR_7733 | GDP-L-fucose [cytosol] + GMP [Golgi apparatus] <-> GDP-L-fucose [Golgi apparatus] + GMP [cytosol] | several | - | SLC35C1 | -
HMR_1672 | 7alpha-hydroxycholest-4-en-3-one [cytosol] <-> 7alpha-hydroxycholest-4-en-3-one [endoplasmic reticulum] | several | - | - | 12543708
Active Transport | 7alpha-hydroxycholest-4-en-3-one [endoplasmic reticulum] + ATP [endoplasmic reticulum] + H2O [endoplasmic reticulum] -> 7alpha-hydroxycholest-4-en-3-one [cytosol] + ADP [endoplasmic reticulum] + H+ [endoplasmic reticulum] + Pi [endoplasmic reticulum] | several | - | - | 12543708
Transport of 7Alpha-Hydroxycholest-4-En-3-One, Active Transport | 7alpha-hydroxycholest-4-en-3-one [cytosol] + ATP [cytosol] + H2O [cytosol] -> ADP [cytosol] + H+ [cytosol] + Pi [cytosol] + 7alpha-hydroxycholest-4-en-3-one [extracellular] | several | - | ABCC11 or ABCB11 or ABCC3 | 19498215
Transport of 7Alpha-Hydroxycholest-4-En-3-One, Sodium Symport | 7alpha-hydroxycholest-4-en-3-one [cytosol] + Na+ [cytosol] <-> Na+ [extracellular] + 7alpha-hydroxycholest-4-en-3-one [extracellular] | several | - | SLC10A1 | 19498215
HMR_5203 | apoB100 [cytosol] -> apoB100 [endoplasmic reticulum] | several | - | - | 12006608
HMR_5207 | apoC1 [cytosol] -> apoC1 [endoplasmic reticulum] | several | - | - | 12006608
HMR_5209 | apoC2 [cytosol] -> apoC2 [endoplasmic reticulum] | several | - | - | 12006608
HMR_5210 | apoC3 [cytosol] -> apoC3 [endoplasmic reticulum] | several | - | - | 12006608
HMR_5211 | apoE [cytosol] -> apoE [endoplasmic reticulum] | several | - | - | 12006608
HMR_8553 | LTD4 [cytosol] <-> LTD4 [endoplasmic reticulum] | several | - | - | -
HMR_8914 | leukotriene A4 [cytosol] <-> leukotriene A4 [endoplasmic reticulum] | several | - | - | -
HMR_8915 | leukotriene B4 [cytosol] <-> leukotriene B4 [endoplasmic reticulum] | several | - | - | -
HMR 9177 | etiocholanolone [cytosol] <-> etiocholanolone [endoplasmic reticulum] | several | - | - | -
Transport of 3Alpha-Hydroxy-5Beta-Androstan-17-One, Endoplasmatic Reticulum | ATP [cytosol] + etiocholanolone [endoplasmic reticulum] + H2O [cytosol] -> ADP [cytosol] + etiocholanolone [cytosol] + H+ [cytosol] + Pi [cytosol] | several | - | - | 15290871
Histamine Secretion via Secretory Vesicle (ATP Driven) | ATP [cytosol] + H2O [cytosol] + histamine [cytosol] -> ADP [cytosol] + H+ [cytosol] + histamine [extracellular] + Pi [cytosol] | several | 2.7.1.1 | SLC18A1 or SLC18A2 | 12827358, 15383652
Transport of Pristanoyl Coenzyme A, Peroxisomal | Pristanoyl Coenzyme A [peroxisome] <-> Pristanoyl Coenzyme A [cytosol] | several | - | - | -
Transport of Pristanoylcoa from Cytosol to Peroxisomes. | ATP [cytosol] + H2O [cytosol] + Pristanoyl Coenzyme A [cytosol] -> ADP [cytosol] + H+ [cytosol] + Pi [cytosol] + Pristanoyl Coenzyme A [peroxisome] | several | - | ABCD3 | 11356164
Phosphatidylserine Scramblase | PS-LD pool [cytosol] <-> PS-LD pool [Golgi apparatus] | several | - | - | 10856717
Phosphatidylserine Flippase | ATP [cytosol] + H2O [cytosol] + PS-LD pool [extracellular] -> ADP [cytosol] + H+ [cytosol] + Pi [cytosol] + PS-LD pool [cytosol] | several | - | ATP8A1 or ATP10A | 10198212, 10856717, 11353404
Phosphatidylserine Flippase | ATP [cytosol] + H2O [cytosol] + PS-LD pool [cytosol] -> ADP [cytosol] + H+ [cytosol] + Pi [cytosol] + PS-LD pool [mitochondria] | several | - | ATP8A1 or ATP10A | 10198212, 10856717, 11353404
Transport of Phosphatidylserine | PS-LD pool [extracellular] <-> PS-LD pool [cytosol] | several | 2.7.8.8 | - | -
Phosphatidylserine Transport by ABCa1 | ATP [cytosol] + H2O [cytosol] + PS-LD pool [cytosol] -> ADP [cytosol] + H+ [cytosol] + Pi [cytosol] + PS-LD pool [extracellular] | several | - | ABCA1 | -
Cholesterol Ester Transporter | cholesterol-ester pool [extracellular] <-> cholesterol-ester pool [cytosol] | several | - | - | 12840657
Transport of Cholesterol Ester | cholesterol-ester pool [cytosol] -> cholesterol-ester pool [extracellular] | several | - | - | -
Release of B12 by SIMPle Diffusion | cobamide-coenzyme [cytosol] -> cobamide-coenzyme [extracellular] | several | - | - | -
Transport of Adenosylcobalamin into the Intestine | cobamide-coenzyme [extracellular] -> cobamide-coenzyme [cytosol] | several | - | CUBN and CBLIF and AMN | -
Transport of Glycylproline by the Apical Pept1 Amino Acid Transporters | H+ [extracellular] + Glycylproline [extracellular] -> H+ [cytosol] + Glycylproline [cytosol] | several | - | SLC15A1 | 7858848, 14965252, 14977407, 10330047
Transport of Glycylproline | Glycylproline [cytosol] <-> Glycylproline [extracellular] | several | - | - | 24870542
Transport of Leucylleucine by the Apical Pept1 Amino Acid Transporters | H+ [extracellular] + Leucylleucine [extracellular] -> H+ [cytosol] + Leucylleucine [cytosol] | several | - | SLC15A1 | 7858848, 14965252, 14977407, 10330047
Transport of Leucylleucine, Reversible | Leucylleucine [cytosol] <-> Leucylleucine [extracellular] | several | - | - | 24870542
Transport of Prolylglycine by the Apical Pept1 Amino Acid Transporters | H+ [extracellular] + L-Prolinylglycine [extracellular] -> H+ [cytosol] + L-Prolinylglycine [cytosol] | several | - | SLC15A1 | 7858848, 14965252, 14977407, 10330047
Transport of Prolylglycine | L-Prolinylglycine [cytosol] <-> L-Prolinylglycine [extracellular] | several | - | - | 24870542
Tanslocation of 1-Alpha, 25-Dihydroxyvitamin D3 to Nucleus | calcitriol [cytosol] -> calcitriol [nucleus] | several | - | - | 16374421
Vitamin Transport by ABCa4 | ATP [cytosol] + H2O [cytosol] + retinal [extracellular] -> ADP [cytosol] + H+ [cytosol] + Pi [cytosol] + retinal [cytosol] | several | - | ABCA4 | -
Transport of Retinal | retinal [cytosol] <-> retinal [extracellular] | several | - | - | 24870542
Transport of Elaidic Carnitine, Sodium Symport | (9E)-octadecenoylcarnitine [cytosol] + Na+ [cytosol] <-> Na+ [extracellular] + (9E)-octadecenoylcarnitine [extracellular] | several | 3.1.1.4 | - | -
Transport of Elaidic Carnitine by Diffusion | (9E)-octadecenoylcarnitine [cytosol] <-> (9E)-octadecenoylcarnitine [extracellular] | several | - | - | -
Transport of Elaidic Carnitine | (9E)-octadecenoylcarnitine [extracellular] <-> (9E)-octadecenoylcarnitine [cytosol] | several | - | - | -
Transport of Tetradecanoyl Carnitine, Sodium Symport | Na+ [cytosol] + tetradecenoylcarnitine(5) [cytosol] <-> Na+ [extracellular] + tetradecenoylcarnitine(5) [extracellular] | several | 3.1.1.4 | - | -
Transport of Tetradecanoyl Carnitine | tetradecenoylcarnitine(5) [extracellular] <-> tetradecenoylcarnitine(5) [cytosol] | several | - | - | -
Transport of 12-Hydroperoxyeicosa-5, 8, 10, 14-Tetraenoate, by FATP | 12(S)-HPETE [cytosol] + ATP [cytosol] + H2O [cytosol] -> 12(S)-HPETE [extracellular] + ADP [cytosol] + H+ [cytosol] + Pi [cytosol] | several | 3.1.1.4 | - | 9831619, 5555776, 23104810
Transport of 12-Hydroperoxyeicosa-5, 8, 10, 14-Tetraenoate, by Diffusion | 12(S)-HPETE [extracellular] -> 12(S)-HPETE [cytosol] | several | - | - | 17494091, 17164132, 8593700
Transport of 15(S)-HPETE, Active Transport | 15(S)-HPETE [cytosol] + ATP [cytosol] + H2O [cytosol] -> ADP [cytosol] + H+ [cytosol] + Pi [cytosol] + 15(S)-HPETE [extracellular] | several | 3.1.1.4 | - | 23104810
Transport of 15(S)-HPETE, Diffusion | 15(S)-HPETE [extracellular] -> 15(S)-HPETE [cytosol] | several | - | - | 17494091, 17164132, 8593700
Transport of 5-Amino-4-Oxopentanoate, Proton Symport | 5-aminolevulinate [cytosol] + 2 H+ [cytosol] <-> 2 H+ [extracellular] + 5-aminolevulinate [extracellular] | several | 3.1.1.4 | - | 11752223
5-Aminolevulinate Transport in via Proton Symport | H+ [extracellular] + 5-aminolevulinate [extracellular] -> 5-aminolevulinate [cytosol] + H+ [cytosol] | several | - | - | 21749716
Transport of 11, 12-EET, FATP | 11,12-EET [cytosol] + ATP [cytosol] + H2O [cytosol] -> ADP [cytosol] + H+ [cytosol] + Pi [cytosol] + 11,12-EET [extracellular] | several | - | - | 23104810
Transport of 11, 12-EET, Diffusion | 11,12-EET [extracellular] -> 11,12-EET [cytosol] | several | - | - | 17494091, 17164132, 8593700
Transport of 14, 15-EET, Active Transport | 14,15-EET [cytosol] + ATP [cytosol] + H2O [cytosol] -> ADP [cytosol] + H+ [cytosol] + Pi [cytosol] + 14,15-EET [extracellular] | several | - | - | 9831619, 5555776, 23104810
Transport of 14, 15-EET, Diffusion | 14,15-EET [extracellular] -> 14,15-EET [cytosol] | several | - | - | 17494091, 17164132, 8593700
Transport of 12S-HHT, FATP | 12(S)-HHT [cytosol] + ATP [cytosol] + H2O [cytosol] -> ADP [cytosol] + H+ [cytosol] + Pi [cytosol] + 12(S)-HHT [extracellular] | several | - | - | 24653705, 9831619, 5555776, 23104810
Transport of 12S-HHT by Diffusion | 12(S)-HHT [extracellular] -> 12(S)-HHT [cytosol] | several | - | - | 17494091, 17164132, 8593700
Transport of 15-Hydroxy- (8Z, 11Z, 13E)-Eicosatrienoate, Active Transport | 15(S)-HETrE [cytosol] + ATP [cytosol] + H2O [cytosol] -> ADP [cytosol] + H+ [cytosol] + Pi [cytosol] + 15(S)-HETrE [extracellular] | several | - | - | 24653705, 9831619, 5555776, 23104810
Transport of 15-Hydroxy- (8Z, 11Z, 13E)-Eicosatrienoate, Active | ATP [cytosol] + H2O [cytosol] + 15(S)-HETrE [extracellular] -> 15(S)-HETrE [cytosol] + ADP [cytosol] + H+ [cytosol] + Pi [cytosol] | several | - | SLC27A5 or SLC27A4 or SLC27A2 or SLC27A6 or SLC27A3 | 16868315, 17901542, 17495600
Transport of 15(S)-HEPE, Active Transport | 15(S)-HEPE [cytosol] + ATP [cytosol] + H2O [cytosol] -> ADP [cytosol] + H+ [cytosol] + Pi [cytosol] + 15(S)-HEPE [extracellular] | several | - | - | 24653705, 9831619, 5555776, 23104810
Transport of 15(S)-HEPE, Diffusion | 15(S)-HEPE [extracellular] -> 15(S)-HEPE [cytosol] | several | - | - | 17494091, 17164132, 8593700
Transport of 14, 15-DIHETE, Active Transport | 14,15-DiHETE [cytosol] + ATP [cytosol] + H2O [cytosol] -> ADP [cytosol] + H+ [cytosol] + Pi [cytosol] + 14,15-DiHETE [extracellular] | several | - | - | 24653705, 9831619, 5555776, 23104810
Transport of 14, 15-DIHETE, Diffusion | 14,15-DiHETE [extracellular] -> 14,15-DiHETE [cytosol] | several | - | - | 17494091, 17164132, 8593700
Transport of O-Propanoylcarnitine, Sodium Symport | O-propanoylcarnitine [cytosol] <-> O-propanoylcarnitine [extracellular] | several | - | - | -
Transport of O-Propanoylcarnitine | O-propanoylcarnitine [extracellular] <-> O-propanoylcarnitine [cytosol] | several | - | - | -
Secretion of P-Cresol Sulfate | P-Cresol Sulfate [cytosol] -> P-Cresol Sulfate [extracellular] | several | - | - | 21343587
Uptake of P-Cresol Sulfate | P-Cresol Sulfate [extracellular] -> P-Cresol Sulfate [cytosol] | several | - | - | 21343587
3-Hydroxycinnamic Acid Uptake | 3-Hydroxycinnamic Acid [extracellular] -> 3-Hydroxycinnamic Acid [cytosol] | several | - | - | 12904817
3-Hydroxycinanmic Acid Secretion | 3-Hydroxycinnamic Acid [cytosol] -> 3-Hydroxycinnamic Acid [extracellular] | several | - | - | 12904817
3-Hydroxyphenylpropionic Acid Uptake | 3-Hydroxyphenylpropionic Acid (3-Hppa) [extracellular] -> 3-Hydroxyphenylpropionic Acid (3-Hppa) [cytosol] | several | - | - | 12904817, 12663291
3-Hydroxyphenylpropionic Acid Secretion | 3-Hydroxyphenylpropionic Acid (3-Hppa) [cytosol] -> 3-Hydroxyphenylpropionic Acid (3-Hppa) [extracellular] | several | - | - | 12904817, 12663291
Transport of L-Normetanephrine | normetanephrine [extracellular] <-> normetanephrine [cytosol] | several | - | - | 24870542
L-Normetanephrine Seceretion via Secretory Vesicle (ATP Driven) | 2 ATP [cytosol] + 2 H2O [cytosol] + 3 normetanephrine [cytosol] -> 2 ADP [cytosol] + 2 H+ [cytosol] + 2 Pi [cytosol] + 3 normetanephrine [extracellular] | several | - | - | 21749716
N-Acetylneuraminate Proton Symport | H+ [extracellular] + N-acetylneuraminate [extracellular] -> H+ [cytosol] + N-acetylneuraminate [cytosol] | several | 3.1.4.12 | - | 21749716
N-Acetylneuraminate Export | N-acetylneuraminate [cytosol] -> N-acetylneuraminate [extracellular] | several | - | - | 25901891
Transport of 1-Phosphatidyl-1D-Myo-Inositol | PI pool [cytosol] -> PI pool [extracellular] | several | - | - | 8145081
Transport of 1-Phosphatidyl-1D-Myo-Inositol, Vescicular | PI pool [extracellular] -> PI pool [cytosol] | several | 3.6.3.44, 3.6.3.1 | - | 10856719
Transport of 1-Palmitoylglycerophosphoinositol | 1-Palmitoylglycerophosphoinositol [cytosol] -> 1-Palmitoylglycerophosphoinositol [extracellular] | several | - | - | 8145081
Transport of 1-Palmitoylglycerophosphoinositol, Vescicular | 1-Palmitoylglycerophosphoinositol [extracellular] -> 1-Palmitoylglycerophosphoinositol [cytosol] | several | - | - | 10856719
Transport of 1-Arachidonoylglycerophosphoinositol | 1-Arachidonoylglycerophosphoinositol [cytosol] -> 1-Arachidonoylglycerophosphoinositol [extracellular] | several | - | - | 8145081
Transport of 1-Arachidonoylglycerophosphoinositol, Vescicular | 1-Arachidonoylglycerophosphoinositol [extracellular] -> 1-Arachidonoylglycerophosphoinositol [cytosol] | several | - | - | 10856719
Transport of 1-Stearoylglycerophosphoinositol | 1-Stearoylglycerophosphoinositol [cytosol] -> 1-Stearoylglycerophosphoinositol [extracellular] | several | - | - | 8145081
Transport of 1-Stearoylglycerophosphoinositol, Vescicular | 1-Stearoylglycerophosphoinositol [extracellular] -> 1-Stearoylglycerophosphoinositol [cytosol] | several | - | - | 10856719
Transport of 1-Docosahexenoylglycerophosphocholine (Delta 4, 7, 10, 13, 16, 19), Sn1-Lpc (22:6) | ATP [cytosol] + H2O [cytosol] + 1-Docosahexenoylglycerophosphocholine (Delta 4, 7, 10, 13, 16, 19), Sn1-Lpc (22:6) [cytosol] -> ADP [cytosol] + H+ [cytosol] + Pi [cytosol] + 1-Docosahexenoylglycerophosphocholine (Delta 4, 7, 10, 13, 16, 19), Sn1-Lpc (22:6) [extracellular] | several | 3.6.3.44, 3.6.3.1 | ABCA1 or ATP8B2 or ATP8B1 or ENSMFAG00000038890 or ATP10A | 9070263, 11355874, 25947375
Transport of 1-Docosahexenoylglycerophosphocholine (Delta 4, 7, 10, 13, 16, 19), Sn1-Lpc (22:6), Vescicular | 1-Docosahexenoylglycerophosphocholine (Delta 4, 7, 10, 13, 16, 19), Sn1-Lpc (22:6) [extracellular] -> 1-Docosahexenoylglycerophosphocholine (Delta 4, 7, 10, 13, 16, 19), Sn1-Lpc (22:6) [cytosol] | several | 3.6.3.44, 3.6.3.1 | - | 10856719
Transport of 2-Linoleoylglycerophosphocholine | ATP [cytosol] + H2O [cytosol] + 2-Linoleoylglycerophosphocholine [cytosol] -> ADP [cytosol] + H+ [cytosol] + Pi [cytosol] + 2-Linoleoylglycerophosphocholine [extracellular] | several | 3.6.3.44, 3.6.3.1 | ABCA1 or ATP8B2 or ATP8B1 or ENSMFAG00000038890 or ATP10A | 9070263, 11355874, 25947375
Transport of 2-Linoleoylglycerophosphocholine, Vescicular | 2-Linoleoylglycerophosphocholine [extracellular] -> 2-Linoleoylglycerophosphocholine [cytosol] | several | - | - | 10856719
Transport of 2-Oleoylglycerophosphocholine | ATP [cytosol] + H2O [cytosol] + 2-Oleoylglycerophosphocholine [cytosol] -> ADP [cytosol] + H+ [cytosol] + Pi [cytosol] + 2-Oleoylglycerophosphocholine [extracellular] | several | 3.6.3.44, 3.6.3.1 | ABCA1 or ATP8B2 or ATP8B1 or ENSMFAG00000038890 or ATP10A | 9070263, 11355874, 25947375
Transport of 2-Oleoylglycerophosphocholine, Vescicular | 2-Oleoylglycerophosphocholine [extracellular] -> 2-Oleoylglycerophosphocholine [cytosol] | several | - | - | 10856719
Transport of 2-Stearoylglycerophosphocholine | ATP [cytosol] + H2O [cytosol] + 2-Stearoylglycerophosphocholine [cytosol] -> ADP [cytosol] + H+ [cytosol] + Pi [cytosol] + 2-Stearoylglycerophosphocholine [extracellular] | several | 3.6.3.44, 3.6.3.1 | ABCA1 or ATP8B2 or ATP8B1 or ENSMFAG00000038890 or ATP10A | 9070263, 11355874, 25947375
Transport of 2-Stearoylglycerophosphocholine, Vescicular | 2-Stearoylglycerophosphocholine [extracellular] -> 2-Stearoylglycerophosphocholine [cytosol] | several | - | - | 10856719
Transport of 1-Arachidonoyl-Glycero-3-Phosphocholine | ATP [cytosol] + H2O [cytosol] + 1-Arachidonoyl-Glycero-3-Phosphocholine [cytosol] -> ADP [cytosol] + H+ [cytosol] + Pi [cytosol] + 1-Arachidonoyl-Glycero-3-Phosphocholine [extracellular] | several | 3.6.3.44, 3.6.3.1 | ABCA1 or ATP8B2 or ATP8B1 or ENSMFAG00000038890 or ATP10A | 9070263, 11355874, 25947375
Transport of 1-Arachidonoyl-Glycero-3-Phosphocholine, Vescicular | 1-Arachidonoyl-Glycero-3-Phosphocholine [extracellular] -> 1-Arachidonoyl-Glycero-3-Phosphocholine [cytosol] | several | - | - | 10856719
Transport of 1-Docosahexaenoylglycerophosphocholine | ATP [cytosol] + H2O [cytosol] + 1-Docosahexaenoylglycerophosphocholine [cytosol] -> ADP [cytosol] + H+ [cytosol] + Pi [cytosol] + 1-Docosahexaenoylglycerophosphocholine [extracellular] | several | 3.6.3.44, 3.6.3.1 | ABCA1 or ATP8B2 or ATP8B1 or ENSMFAG00000038890 or ATP10A | 9070263, 11355874, 25947375
Transport of 1-Docosahexaenoylglycerophosphocholine, Vescicular | 1-Docosahexaenoylglycerophosphocholine [extracellular] -> 1-Docosahexaenoylglycerophosphocholine [cytosol] | several | - | - | 10856719
Transport of 1-Eicosadienoylglycerophosphocholine (Delta 11, 14) | ATP [cytosol] + H2O [cytosol] + 1-Eicosadienoylglycerophosphocholine (Delta 11,14) [cytosol] -> ADP [cytosol] + H+ [cytosol] + Pi [cytosol] + 1-Eicosadienoylglycerophosphocholine (Delta 11,14) [extracellular] | several | 3.6.3.44, 3.6.3.1 | ABCA1 or ATP8B2 or ATP8B1 or ENSMFAG00000038890 or ATP10A | 9070263, 11355874, 25947375
Transport of 1-Eicosadienoylglycerophosphocholine (Delta 11, 14), Vescicular | 1-Eicosadienoylglycerophosphocholine (Delta 11,14) [extracellular] -> 1-Eicosadienoylglycerophosphocholine (Delta 11,14) [cytosol] | several | - | - | 10856719
Transport of 1-Eicosatrienoylglycerophosphocholine (Delta 11, 14, 17) | ATP [cytosol] + H2O [cytosol] + 1-Eicosatrienoylglycerophosphocholine (Delta 11, 14, 17) [cytosol] -> ADP [cytosol] + H+ [cytosol] + Pi [cytosol] + 1-Eicosatrienoylglycerophosphocholine (Delta 11, 14, 17) [extracellular] | several | 3.6.3.44, 3.6.3.1 | ABCA1 or ATP8B2 or ATP8B1 or ENSMFAG00000038890 or ATP10A | 9070263, 11355874, 25947375